A pathway in Sus scrofa.

How the pathway is wired (the order is not curated; it follows the arrows of the diagram):
1. Diet -> Nitrite
2. Diet -> Nitrate
3. Nitrite => Nitric oxide (also taking part, side not shown in the drawing: Hypoxia; catalysed by Deoxy-hemoglobin (LOC110259958), Deoxy-myoglobin, COX1)
4. Nitric oxide -> cGMP signaling
5. Nitric oxide -| XDH [mitochondria]
6. Nitric oxide -> Formation of nitrosylating species
7. cGMP signaling -> Anti-inflammatory effects
8. cGMP signaling -> Vasodilation
9. Vasodilation -> Reduced risk of cardiovascular disease
10. XDH [mitochondria] -> Increased mitochondrial efficiency [mitochondria]
11. Formation of nitrosylating species -> Increased risk of carcinogenesis
12. Nitrate => Nitrite (catalysed by AOX1, VItamin C, COX1)
13. L-Arginine + Oxygen => Nitric oxide + Citrulline (inhibited by Hypoxia; catalysed by (NOS3, NOS1, NOS2))

Members (7): NOS3, AOX1, LOC110259958, NOS1, COX1, NOS2, XDH

Compounds: Nitric oxide, Nitrate, Citrulline, VItamin C, Nitrite, L-Arginine, Oxygen

Pathway name: Effects of nitric oxide
Organism: Sus scrofa. WikiPathways WP1995.
This pathway was inferred from Homo sapiens pathway WP1995.gpml (WP1995_r137889) with a 87.0% conversion rate.
Classified as: cardiovascular system homeostasis pathway

Nitric oxide (NO) is an important signaling molecule with vasodilatory and anti-inflammatory effects, indicating a positive role in reducing hypertension and cardiovascular disease. At the same time, NO is also associated with health risks such as increased risk in carcinogenesis, and hypoxia in infants. It has been suggested that NO can also increase mitochondrial efficiency. NO can be formed from L-Arginine through the classic arginine-NO-synthase pathway, or it can be formed directly from dietary nitrite by deoxygenated globins.

Diagram labels: NOS family; NOS Family; Neuronal; Inducible; Endothelial
References:
- Larsen FJ et al. (2011) Dietary inorganic nitrate improves mitochondrial efficiency in humans. Cell Metab. PMID 21284982
- Lundberg JO et al. (2009) Nitrate and nitrite in biology, nutrition and therapeutics. Nat Chem Biol. PMID 19915529
- Hord NG et al. (2009) Food sources of nitrates and nitrites: the physiologic context for potential health benefits. Am J Clin Nutr. PMID 19439460